Organism: Ramlibacter pinisoli. Proteins placed by automatic annotation (unreviewed entries).

Sub-pathway: D-ribose 5-phosphate from beta-D-ribopyranose
Step 2 of 2: ribokinase (EC 2.7.1.15). Genes: rbsK (GON04_19880, A0A6N8IY83)
  D-ribose + ATP = D-ribose 5-phosphate + ADP + H(+) [RHEA:13697]

Pathway: D-ribose degradation (carbohydrate metabolism) in Ramlibacter pinisoli.
